LPS lipid A biosynthesis in Collinsella acetigenes

Class: Bacterial outer membrane biogenesis. Proteins placed by automatic annotation (unreviewed entries).

Member: glucosamine-1-phosphate N-acetyltransferase (EC 2.3.1.157); UDP-N-acetylglucosamine diphosphorylase (EC 2.7.7.23). Genes: glmU (HF320_00645, A0A7X9UAF7)
  alpha-D-glucosamine 1-phosphate + acetyl-CoA = N-acetyl-alpha-D-glucosamine 1-phosphate + CoA + H(+) [RHEA:13725]
  N-acetyl-alpha-D-glucosamine 1-phosphate + UTP + H(+) = UDP-N-acetyl-alpha-D-glucosamine + diphosphate [RHEA:13509]
